tRNA modification in Palleronia LCG004

Genome GCF_032931615.1 (Alphaproteobacteria); 37 of 67 orthologous groups present.

- DusA, tRNA-dihydrouridine synthase (COG0042; EC 1.3.1.91): RVY76_RS03115 (WP_317375770.1, 324 aa), RVY76_RS07935 (WP_317373345.1, 334 aa)
- MiaA, tRNA A37 N6-isopentenylltransferase MiaA (COG0324; EC 2.5.1.75): RVY76_RS04255 (WP_317376077.1, 302 aa)
- MiaB, tRNA A37 methylthiotransferase MiaB (COG0621; EC 2.8.4.3): RVY76_RS06345 (WP_317376543.1, 435 aa), RVY76_RS11095 (WP_317374055.1, 431 aa), RVY76_RS12425 (WP_317374398.1, 458 aa)
- TsaB, tRNA A37 threonylcarbamoyladenosine modification protein TsaB (COG1214): RVY76_RS03795 (WP_317375960.1, 214 aa)
- TsaC, tRNA A37 threonylcarbamoyladenosine synthetase subunit TsaC/SUA5/YrdC (COG0009; EC 2.7.7.87): RVY76_RS10475 (WP_317373902.1, 316 aa)
- TsaD, tRNA A37 threonylcarbamoyltransferase TsaD (COG0533; EC 2.3.1.234): RVY76_RS12850 (WP_317374506.1, 359 aa)
- TsaE, tRNA A37 threonylcarbamoyladenosine biosynthesis protein TsaE (COG0802): RVY76_RS12910 (WP_317374517.1, 157 aa)
- TrmB, tRNA G46 N7-methylase TrmB (COG0220; EC 2.1.1.33): RVY76_RS06310 (WP_317376536.1, 232 aa)
- TrmD, tRNA G37 N-methylase TrmD (COG0336; EC 2.1.1.228): RVY76_RS08325 (WP_317376737.1, 272 aa)
- MnmA, tRNA U34 2-thiouridine synthase MnmA/TrmU, contains the PP-loop ATPase domain (COG0482; EC 2.8.1.13): RVY76_RS04320 (WP_317376098.1, 378 aa)
- MnmC, tRNA U34 5-methylaminomethyl-2-thiouridine-forming methyltransferase MnmC (COG4121; EC 2.1.1.61): RVY76_RS10435 (WP_317373894.1, 222 aa)
- MnmE, tRNA U34 5-carboxymethylaminomethyl modifying GTPase MnmE/TrmE (COG0486): RVY76_RS13010 (WP_317374540.1, 424 aa)
- MnmG, tRNA U34 5-carboxymethylaminomethyl modifying enzyme MnmG/GidA (COG0445): RVY76_RS13015 (WP_317374542.1, 626 aa)
- PcnB, tRNA nucleotidyltransferase/poly(A) polymerase (COG0617; EC 2.7.7.72): RVY76_RS13120 (WP_317374567.1, 387 aa)
- QueA, S-adenosylmethionine:tRNA-ribosyltransferase-isomerase (queuine synthetase) (COG0809; EC 2.4.99.17): RVY76_RS08805 (WP_317373505.1, 351 aa)
- QueC, 7-cyano-7-deazaguanine synthase (queuosine biosynthesis) (COG0603; EC 6.3.4.20): RVY76_RS15850 (WP_317376866.1, 231 aa)
- QueD, 6-pyruvoyl-tetrahydropterin synthase (COG0720; EC 4.1.2.50): RVY76_RS15845 (WP_317376865.1, 118 aa), RVY76_RS17880 (WP_317377601.1, 131 aa)
- QueE, 7-carboxy-7-deazaguanine synthase NrdG/QueE (COG0602; EC:4.3.99.3): RVY76_RS15840 (WP_317376864.1, 235 aa)
- QueFC, NADPH-dependent 7-cyano-7-deazaguanine reductase QueF, C-terminal domain (COG0780; EC 1.7.1.13): RVY76_RS15835 (WP_317376863.1, 154 aa)
- QueG, Epoxyqueuosine reductase QueG (queuosine biosynthesis) (COG1600; EC 1.17.99.6): RVY76_RS10090 (WP_317373792.1, 351 aa)
- SelU, tRNA 2-selenouridine synthase SelU, contains rhodanese domain (COG2603; EC 2.5.1.-): RVY76_RS08200 (WP_317373395.1, 345 aa)
- SpoU, tRNA G18 (ribose-2'-O)-methylase SpoU (COG0566; EC 2.1.1.34): RVY76_RS05710 (WP_317376418.1, 262 aa)
- TadA, tRNA(Arg) A34 adenosine deaminase TadA (COG0590; EC 3.5.4.33): RVY76_RS02260 (WP_317375547.1, 161 aa), RVY76_RS11230 (WP_317374092.1, 151 aa), RVY76_RS12265 (WP_317374357.1, 164 aa), RVY76_RS18110 (WP_317377680.1, 153 aa)
- RluF, tRNA(Tyr)-35 pseudouridylate synthase RluF (COG1187): RVY76_RS04715 (WP_317376209.1, 179 aa), RVY76_RS11235 (WP_317374094.1, 264 aa)
- Tgt, Queuine/archaeosine tRNA-ribosyltransferase (COG0343; EC 2.4.2.29): RVY76_RS07850 (WP_317373329.1, 375 aa)
- TilS, tRNA(Ile)-lysidine synthase TilS/MesJ or tRNA-C32 2-thiocytidine synthase TtcA (COG0037; EC 6.3.4.19;EC 2.8.1.-): RVY76_RS01735 (WP_317376694.1, 273 aa), RVY76_RS12500 (WP_317376765.1, 390 aa)
- Trm4, tRNA-C34 or C48 C5-methylase Trm4/Trm9 (COG0144; EC:2.1.1.229;EC 2.1.1.-): RVY76_RS05550 (WP_317376388.1, 396 aa), RVY76_RS10335 (WP_317373867.1, 425 aa)
- Trm7, tRNA-C32/G34 (ribose-2'-O)-methylase Trm7 (COG0293; EC 2.1.1.205): RVY76_RS01875 (WP_317375441.1, 240 aa)
- TrmA, tRNA/tmRNA/rRNA uracil-C5-methylase, TrmA/RlmC/RlmD family (COG2265; EC 2.1.1.35;EC 2.1.1.189;EC 2.1.1.190): RVY76_RS13130 (WP_317374570.1, 405 aa)
- TrmFO, Folate-dependent tRNA-U54 methylase TrmFO/GidA (COG1206; EC 2.1.1.74): RVY76_RS03160 (WP_317375784.1, 452 aa)
- TrmJ, tRNA-C32,U32 (ribose-2'-O)-methylase TrmJ or a related methyltransferase (COG0565; EC 2.1.1.200): RVY76_RS04190 (WP_317376058.1, 244 aa)
- Dcm, tRNA-C38 C5-methylase DNMT2/TRDMT1 (COG0270; EC 2.1.1.204): RVY76_RS02635 (WP_317375646.1, 383 aa), RVY76_RS07880 (WP_317373334.1, 385 aa)
- CmoM, tRNA-U34 5-carboxymethoxyuridine methylase CmoM (COG2227; EC:2.1.1.-): RVY76_RS00595 (WP_317375093.1, 233 aa), RVY76_RS13180 (WP_317374584.1, 249 aa), RVY76_RS14220 (WP_317374850.1, 226 aa), RVY76_RS15210 (WP_317377099.1, 200 aa)
- TapT, tRNA-U47 aminocarboxypropyltransferase TapT (COG1187; EC:2.5.1.25): RVY76_RS04715 (WP_317376209.1, 179 aa), RVY76_RS11235 (WP_317374094.1, 264 aa)
- TrmN6, tRNA1(Val) A37 N6-methylase TrmN6 (COG4123; EC 2.1.1.223): RVY76_RS00835 (WP_317375161.1, 251 aa)
- TruA, tRNA-U38,U39,U40 pseudouridine synthase TruA (COG0101; EC 5.4.99.12): RVY76_RS02945 (WP_317375724.1, 259 aa)
- TruB, tRNA-U55 pseudouridine synthase TruB (COG0130; EC 5.4.99.25): RVY76_RS10360 (WP_317373873.1, 303 aa)
Not found in this genome: MiaE (COG4445), TcdA (COG1179), Bud32 (COG3642), Pcc1 (COG2892), Trm11 (COG1041), CCA1 (COG1746), Cgi121 (COG1617), Gcd14 (COG2519), Pus10 (COG1258), SEN2 (COG1676), Tan1 (COG1818), Thg1 (COG4021), TiaS (COG1571), TmcA (COG1444), TmcAL (COG1323), Trl1 (COG5324), Trm5 (COG2520), CmoB (COG0500), TrmK (COG2384), TrmL (COG0219), TrmO (COG1720), TrmR (COG4122), TrmY (COG1901), Trm1 (COG1867), Trm10 (COG2419), Trm14 (COG0116), TruD (COG0585), Tyw1 (COG0731), Tyw3 (COG1590),  (COG2117)
